L-arginine degradation via ADI pathway in Roseovarius marisflavi

Class: Amino-acid degradation. Proteins placed by automatic annotation (unreviewed entries).

Sub-pathway: carbamoyl phosphate from L-arginine
Step 1 of 2: arginine deiminase (EC 3.5.3.6). Genes: arcA (SAMN05444414_1383, A0A1M7DB03)
  L-arginine + H2O = L-citrulline + NH4(+) [RHEA:19597]
